EMBL GEMs Cellulophaga lytica DSM 7489: Glycolysis / Gluconeogenesis
Organism: Cellulophaga lytica DSM 7489
18 reactions and 18 genes.
The model file names no subsystems; reactions are grouped by the subsystem or pathway that their identifiers have in BiGG, VMH, KEGG or MetaCyc, so a group may be only a fragment of its pathway.

1. Enolase (ENO), EC 4.2.1.11
   D-Glycerate 2-phosphate <=> H2O + Phosphoenolpyruvate  (cytosol)
   Genes: eno

2. Pyruvate kinase (PYK), EC 2.7.1.40
   ADP + H+ + Phosphoenolpyruvate => ATP + Pyruvate  (cytosol)
   Genes: fabF or pyk

3. Glycine-cleavage complex (GCCc), EC 1.8.1.4
   NAD+ + Dihydrolipolprotein => H+ + NADH + Lipoylprotein  (cytosol)

4. PEPCK re (PEPCK_re), EC 4.1.1.32
   GTP + Oxaloacetate => CO2 + GDP + Phosphoenolpyruvate  (cytosol)
   Genes: pckA

5. Phosphoglycerate mutase (PGM), EC 5.4.2.12
   D-Glycerate 2-phosphate <=> 3-Phospho-D-glycerate  (cytosol)
   Genes: gpmI or CELLY_RS12630 or CELLY_RS12915

6. Phosphoglycerate kinase (PGK), EC 2.7.2.3
   3-Phospho-D-glycerate + ATP <=> 3-Phospho-D-glyceroyl phosphate + ADP  (cytosol)
   Genes: CELLY_RS06745

7. Glyceraldehyde-3-phosphate dehydrogenase (GAPD), EC 1.2.1.59
   Glyceraldehyde 3-phosphate + NAD+ + Phosphate <=> 3-Phospho-D-glyceroyl phosphate + H+ + NADH  (cytosol)
   Genes: CELLY_RS00045 or gap or gap

8. Glyceraldehyde-3-phosphate dehydrogenase (NAD(P)+) (phosphorylating) (GAPDi_nadp), EC 1.2.1.59
   3-Phospho-D-glyceroyl phosphate + H+ + NADPH => Glyceraldehyde 3-phosphate + NADP+ + Phosphate  (cytosol)
   Genes: gap

9. Fructose-bisphosphate aldolase (FBA), EC 4.1.2.13
   D-Fructose 1,6-bisphosphate <=> Dihydroxyacetone phosphate + Glyceraldehyde 3-phosphate  (cytosol)
   Genes: fbaA

10. Triose-phosphate isomerase (TPI), EC 5.3.1.1
   Dihydroxyacetone phosphate <=> Glyceraldehyde 3-phosphate  (cytosol)
   Genes: CELLY_RS06745 or tpiA

11. Fructose-bisphosphatase (FBP), EC 3.1.3.11
   D-Fructose 1,6-bisphosphate + H2O => D-Fructose 6-phosphate + Phosphate  (cytosol)
   Genes: fbp

12. Phosphofructokinase (PFK), EC 2.7.1.11
   ATP + D-Fructose 6-phosphate => ADP + D-Fructose 1,6-bisphosphate + H+  (cytosol)
   Genes: pfkA

13. Glucose-6-phosphate isomerase (PGI), EC 5.3.1.9
   D-Glucose 6-phosphate <=> D-Fructose 6-phosphate  (cytosol)
   Genes: pgi

14. Glucose-6-phosphate phosphatase (G6PP), EC 3.1.3.9
   D-Glucose 6-phosphate + H2O => D-Glucose + Phosphate  (cytosol)
   Genes: CELLY_RS12065

15. Hexokinase (D-glucose:ATP) (HEX1), EC 2.7.1.2
   ATP + D-Glucose => ADP + D-Glucose 6-phosphate + H+  (cytosol)

16. Glycogen phosphorylase (GLCP)
   Glycogen + Phosphate => D-Glucose 1-phosphate  (cytosol)

17. Glucose-1-phosphate adenylyltransferase (GLGC), EC 2.7.7.27
   ATP + D-Glucose 1-phosphate + H+ => ADPglucose + Diphosphate  (cytosol)

18. Glycogen synthase (ADPGlc) (GLCS1), EC 2.4.1.21
   ADPglucose => ADP + Glycogen + H+  (cytosol)
   Genes: CELLY_RS05295 or bshA

Genes: eno, fbaA, fbp, CELLY_RS12065, CELLY_RS00045, gap, CELLY_RS05295, bshA, pckA, pfkA, pgi, CELLY_RS06745, gpmI, CELLY_RS12630, CELLY_RS12915, fabF, pyk, tpiA